One subsystem of AGORA2 Clostridium nexile DSM 1787, a genome-scale metabolic model of Clostridium nexile DSM 1787, version 2.01: 9 reactions and 5 genes.

- 5-amino-1-(5-phospho-D-ribosyl)imidazole-4-carboxylate + H+ → 5-amino-1-(5-phospho-D-ribosyl)imidazole + CO2 in the cytosol. 5aizc decarboxylase (EC 4.1.1.21), encoded by 500632.7.peg.2498.
- Adenosine + H2O + H+ → Inosine + Ammonium in the cytosol. Adenosine Deaminase (EC 3.5.4.4), encoded by 500632.7.peg.2039.
- Inosine + phosphate ⇌ Hypoxanthine + alpha-D-Ribose 1-phosphate in the cytosol. Purine-Nucleoside Phosphorylase (Inosine) (EC 2.4.2.1, 2.4.2.15), encoded by 500632.7.peg.2043.
- Deoxyinosine + phosphate ⇌ 2-Deoxy-D-ribose 1-phosphate + Hypoxanthine in the cytosol. Purine-Nucleoside Phosphorylase (Deoxyinosine) (EC 2.4.2.1, 2.4.2.4), encoded by 500632.7.peg.2043.
- 2-deoxyadenosine + phosphate ⇌ 2-Deoxy-D-ribose 1-phosphate + Adenine in the cytosol. Purine-Nucleoside Phosphorylase (Deoxyadenosine) (EC 2.4.2.1), encoded by 500632.7.peg.2043.
- Deoxyguanosine + phosphate ⇌ 2-Deoxy-D-ribose 1-phosphate + Guanine in the cytosol. Purine-Nucleoside Phosphorylase (Deoxyguanosine) (EC 2.4.2.1, 2.4.2.4), encoded by 500632.7.peg.2043.
- Guanine + H2O + H+ → Ammonium + Xanthine in the cytosol. Guanine Deaminase (EC 3.5.4.3), encoded by 500632.7.peg.1304.
- 5-Phospho-alpha-D-ribose 1-diphosphate + Xanthine → Diphosphate + Xanthosine 5-phosphate in the cytosol. xanthine phosphoribosyltransferase (EC 2.4.2.22, 2.4.2.8), encoded by 500632.7.2861.peg.
- Guanosine + phosphate ⇌ Guanine + alpha-D-Ribose 1-phosphate in the cytosol. Purine-Nucleoside Phosphorylase (Guanosine) (EC 2.4.2.1, 2.4.2.15), encoded by 500632.7.peg.2043.

Genes: 500632.7.peg.2498, 500632.7.peg.2039, 500632.7.peg.1304, 500632.7.peg.2043, 500632.7.2861.peg

Subsystem: Purine catabolism